Malonyl-CoA biosynthesis in Streptomyces gardneri

Class: Lipid metabolism. Proteins placed by automatic annotation (unreviewed entries).

Sub-pathway: malonyl-CoA from acetyl-CoA
Step 1 of 1: acetyl-CoA carboxytransferase (EC 2.1.3.15). Genes: SGA01_38390 (A0A4Y3RLP2)
  N(6)-carboxybiotinyl-L-lysyl-[protein] + acetyl-CoA = N(6)-biotinyl-L-lysyl-[protein] + malonyl-CoA [RHEA:54728]
